Pathway: Mycolic acid biosynthesis - Candidatus Uabimicrobium helgolandensis
KEGG pathway uhl00074
Organism: Candidatus Uabimicrobium helgolandensis (Prokaryotes > Bacteria > Planctomycetota > Uabimicrobium)
The steps and any description are KEGG's general ones. This genome's genes are matched to them by orthology.
Class: Metabolism > Lipid metabolism

Reactions
  Malonyl-CoA + Acyl-carrier protein => Malonyl-[acyl-carrier protein]. Malonyl-CoA + Acyl-carrier protein <=> CoA + Malonyl-[acyl-carrier protein] (R01626, EC 2.3.1.-). Catalysed by fatty acid synthase, bacteria type: UABHE_005147.
  Apo-[acyl-carrier protein] => Acyl-carrier protein. CoA + Apo-[acyl-carrier protein] <=> Adenosine 3',5'-bisphosphate + Acyl-carrier protein (R01625, EC 2.7.8.7). Catalysed by holo-[acyl-carrier protein] synthase: acpS (UABHE_005146).

Other genes on the map
  UABHE_000370: acyl carrier protein [K02078]
  UABHE_002615: phosphopantetheine-binding protein [K02078]
  UABHE_005959: acyl carrier protein [K02078]
